# Peptidoglycan biosynthesis - Paenibacillus azoreducens
KEGG pathway pazr00550
Organism: Paenibacillus azoreducens (Prokaryotes > Bacteria > Bacilli > Paenibacillus)
The steps and any description are KEGG's general ones. This genome's genes are matched to them by orthology.
Only part of this genome's gene assignments is listed here.
Class: Metabolism > Glycan biosynthesis and metabolism

## Reactions
UDP-N-acetyl-alpha-D-glucosamine => UDP-N-acetyl-3-(1-carboxyvinyl)-D-glucosamine. Phosphoenolpyruvate + UDP-N-acetyl-alpha-D-glucosamine <=> UDP-N-acetyl-3-(1-carboxyvinyl)-D-glucosamine + Orthophosphate (R00660, EC 2.5.1.7). Catalysed by UDP-N-acetylglucosamine 1-carboxyvinyltransferase: murA_3 (PAJ34TS1_64160).
